# Tp57577_TGAC_v2_gene17993 targets

Organism: Trifolium pratense
Source: PlantRegMap
Method: promoter motif matches that lie in conserved elements or pass the FunTFBS conservation filter

Targets with a functional binding site (FunTFBS) (262):
Tp57577_TGAC_v2_gene1131 Tp57577_TGAC_v2_gene9900 Tp57577_TGAC_v2_gene3462 Tp57577_TGAC_v2_gene39716 Tp57577_TGAC_v2_gene28537 Tp57577_TGAC_v2_gene23758 Tp57577_TGAC_v2_gene35411 Tp57577_TGAC_v2_gene21611 Tp57577_TGAC_v2_gene29468 Tp57577_TGAC_v2_gene18620 Tp57577_TGAC_v2_gene18161 Tp57577_TGAC_v2_gene2415 Tp57577_TGAC_v2_gene554 Tp57577_TGAC_v2_gene7587 Tp57577_TGAC_v2_gene21243 Tp57577_TGAC_v2_gene28965 Tp57577_TGAC_v2_gene23443 Tp57577_TGAC_v2_gene10321 Tp57577_TGAC_v2_gene5719 Tp57577_TGAC_v2_gene35788 Tp57577_TGAC_v2_gene24174 Tp57577_TGAC_v2_gene38806 Tp57577_TGAC_v2_gene11293 Tp57577_TGAC_v2_gene19923 Tp57577_TGAC_v2_gene29643
Tp57577_TGAC_v2_gene23284 Tp57577_TGAC_v2_gene31295 Tp57577_TGAC_v2_gene16940 Tp57577_TGAC_v2_gene27824 Tp57577_TGAC_v2_gene5079 Tp57577_TGAC_v2_gene15544 Tp57577_TGAC_v2_gene15834 Tp57577_TGAC_v2_gene35046 Tp57577_TGAC_v2_gene14594 Tp57577_TGAC_v2_gene33867 Tp57577_TGAC_v2_gene35586 Tp57577_TGAC_v2_gene26445 Tp57577_TGAC_v2_gene31710 Tp57577_TGAC_v2_gene15265 Tp57577_TGAC_v2_gene29840 Tp57577_TGAC_v2_gene22400 Tp57577_TGAC_v2_gene31759 Tp57577_TGAC_v2_gene28799 Tp57577_TGAC_v2_gene13254 Tp57577_TGAC_v2_gene5477 Tp57577_TGAC_v2_gene14864 Tp57577_TGAC_v2_gene37532 Tp57577_TGAC_v2_gene12597 Tp57577_TGAC_v2_gene18044 Tp57577_TGAC_v2_gene11728
Tp57577_TGAC_v2_gene4607 Tp57577_TGAC_v2_gene32564 Tp57577_TGAC_v2_gene2892 Tp57577_TGAC_v2_gene30709 Tp57577_TGAC_v2_gene26678 Tp57577_TGAC_v2_gene8194 Tp57577_TGAC_v2_gene26639 Tp57577_TGAC_v2_gene13732 Tp57577_TGAC_v2_gene5612 Tp57577_TGAC_v2_gene15700 Tp57577_TGAC_v2_gene34520 Tp57577_TGAC_v2_gene11874 Tp57577_TGAC_v2_gene5424 Tp57577_TGAC_v2_gene15592 Tp57577_TGAC_v2_gene35283 Tp57577_TGAC_v2_gene28836 Tp57577_TGAC_v2_gene8732 Tp57577_TGAC_v2_gene27935 Tp57577_TGAC_v2_gene10731 Tp57577_TGAC_v2_gene5962 Tp57577_TGAC_v2_gene23748 Tp57577_TGAC_v2_gene2935 Tp57577_TGAC_v2_gene31850 Tp57577_TGAC_v2_gene18695 Tp57577_TGAC_v2_gene3113
Tp57577_TGAC_v2_gene16202 Tp57577_TGAC_v2_gene12187 Tp57577_TGAC_v2_gene5652 Tp57577_TGAC_v2_gene17853 Tp57577_TGAC_v2_gene5570 Tp57577_TGAC_v2_gene3240 Tp57577_TGAC_v2_gene16086 Tp57577_TGAC_v2_gene30629 Tp57577_TGAC_v2_gene18405 Tp57577_TGAC_v2_gene22576 Tp57577_TGAC_v2_gene11828 Tp57577_TGAC_v2_gene33578 Tp57577_TGAC_v2_gene7513 Tp57577_TGAC_v2_gene22664 Tp57577_TGAC_v2_gene9842 Tp57577_TGAC_v2_gene2074 Tp57577_TGAC_v2_gene17480 Tp57577_TGAC_v2_gene3585 Tp57577_TGAC_v2_gene36728 Tp57577_TGAC_v2_gene16433 Tp57577_TGAC_v2_gene26360 Tp57577_TGAC_v2_gene10330 Tp57577_TGAC_v2_gene11742 Tp57577_TGAC_v2_gene6235 Tp57577_TGAC_v2_gene27732
Tp57577_TGAC_v2_gene19209 Tp57577_TGAC_v2_gene15484 Tp57577_TGAC_v2_gene16813 Tp57577_TGAC_v2_gene5323 Tp57577_TGAC_v2_gene17941 Tp57577_TGAC_v2_gene1941 Tp57577_TGAC_v2_gene16343 Tp57577_TGAC_v2_gene26231 Tp57577_TGAC_v2_gene11591 Tp57577_TGAC_v2_gene9932 Tp57577_TGAC_v2_gene9412 Tp57577_TGAC_v2_gene16445 Tp57577_TGAC_v2_gene2554 Tp57577_TGAC_v2_gene6549 Tp57577_TGAC_v2_gene9778 Tp57577_TGAC_v2_gene14507 Tp57577_TGAC_v2_gene37359 Tp57577_TGAC_v2_gene29543 Tp57577_TGAC_v2_gene17572 Tp57577_TGAC_v2_gene28055 Tp57577_TGAC_v2_gene28124 Tp57577_TGAC_v2_gene15788 Tp57577_TGAC_v2_gene36731 Tp57577_TGAC_v2_gene16812 Tp57577_TGAC_v2_gene38793
Tp57577_TGAC_v2_gene31181 Tp57577_TGAC_v2_gene11737 Tp57577_TGAC_v2_gene39335 Tp57577_TGAC_v2_gene4317 Tp57577_TGAC_v2_gene34718 Tp57577_TGAC_v2_gene13089 Tp57577_TGAC_v2_gene15789 Tp57577_TGAC_v2_gene5645 Tp57577_TGAC_v2_gene26673 Tp57577_TGAC_v2_gene4904 Tp57577_TGAC_v2_gene12543 Tp57577_TGAC_v2_gene39337 Tp57577_TGAC_v2_gene19407 Tp57577_TGAC_v2_gene12186 Tp57577_TGAC_v2_gene8234 Tp57577_TGAC_v2_gene9827 Tp57577_TGAC_v2_gene29096 Tp57577_TGAC_v2_gene34732 Tp57577_TGAC_v2_gene5800 Tp57577_TGAC_v2_gene2969 Tp57577_TGAC_v2_gene37978 Tp57577_TGAC_v2_gene15100 Tp57577_TGAC_v2_gene16301 Tp57577_TGAC_v2_gene3776 Tp57577_TGAC_v2_gene38810
Tp57577_TGAC_v2_gene12349 Tp57577_TGAC_v2_gene32663 Tp57577_TGAC_v2_gene6550 Tp57577_TGAC_v2_gene35678 Tp57577_TGAC_v2_gene24798 Tp57577_TGAC_v2_gene25606 Tp57577_TGAC_v2_gene36963 Tp57577_TGAC_v2_gene2499 Tp57577_TGAC_v2_gene3126 Tp57577_TGAC_v2_gene33205 Tp57577_TGAC_v2_gene33769 Tp57577_TGAC_v2_gene11275 Tp57577_TGAC_v2_gene33573 Tp57577_TGAC_v2_gene28552 Tp57577_TGAC_v2_gene17870 Tp57577_TGAC_v2_gene12786 Tp57577_TGAC_v2_gene38023 Tp57577_TGAC_v2_gene1136 Tp57577_TGAC_v2_gene21919 Tp57577_TGAC_v2_gene14137 Tp57577_TGAC_v2_gene13501 Tp57577_TGAC_v2_gene27919 Tp57577_TGAC_v2_gene34619 Tp57577_TGAC_v2_gene15155 Tp57577_TGAC_v2_gene31954
Tp57577_TGAC_v2_gene18022 Tp57577_TGAC_v2_gene16617 Tp57577_TGAC_v2_gene29021 Tp57577_TGAC_v2_gene26069 Tp57577_TGAC_v2_gene37174 Tp57577_TGAC_v2_gene16307 Tp57577_TGAC_v2_gene26295 Tp57577_TGAC_v2_gene3215 Tp57577_TGAC_v2_gene37521 Tp57577_TGAC_v2_gene30516 Tp57577_TGAC_v2_gene38641 Tp57577_TGAC_v2_gene27945 Tp57577_TGAC_v2_gene5555 Tp57577_TGAC_v2_gene28442 Tp57577_TGAC_v2_gene24252 Tp57577_TGAC_v2_gene17593 Tp57577_TGAC_v2_gene22871 Tp57577_TGAC_v2_gene38750 Tp57577_TGAC_v2_gene9824 Tp57577_TGAC_v2_gene25869 Tp57577_TGAC_v2_gene10624 Tp57577_TGAC_v2_gene27418 Tp57577_TGAC_v2_gene410 Tp57577_TGAC_v2_gene13971 Tp57577_TGAC_v2_gene30165
Tp57577_TGAC_v2_gene26161 Tp57577_TGAC_v2_gene21619 Tp57577_TGAC_v2_gene1215 Tp57577_TGAC_v2_gene31540 Tp57577_TGAC_v2_gene19226 Tp57577_TGAC_v2_gene4672 Tp57577_TGAC_v2_gene31474 Tp57577_TGAC_v2_gene18882 Tp57577_TGAC_v2_gene31608 Tp57577_TGAC_v2_gene6490 Tp57577_TGAC_v2_gene5349 Tp57577_TGAC_v2_gene8618 Tp57577_TGAC_v2_gene33648 Tp57577_TGAC_v2_gene29764 Tp57577_TGAC_v2_gene19810 Tp57577_TGAC_v2_gene32914 Tp57577_TGAC_v2_gene38084 Tp57577_TGAC_v2_gene18562 Tp57577_TGAC_v2_gene20984 Tp57577_TGAC_v2_gene3832 Tp57577_TGAC_v2_gene38957 Tp57577_TGAC_v2_gene18514 Tp57577_TGAC_v2_gene21859 Tp57577_TGAC_v2_gene30859 Tp57577_TGAC_v2_gene22700
Tp57577_TGAC_v2_gene33370 Tp57577_TGAC_v2_gene29171 Tp57577_TGAC_v2_gene25459 Tp57577_TGAC_v2_gene32534 Tp57577_TGAC_v2_gene22278 Tp57577_TGAC_v2_gene6109 Tp57577_TGAC_v2_gene38427 Tp57577_TGAC_v2_gene14051 Tp57577_TGAC_v2_gene34369 Tp57577_TGAC_v2_gene32136 Tp57577_TGAC_v2_gene23198 Tp57577_TGAC_v2_gene6440 Tp57577_TGAC_v2_gene38434 Tp57577_TGAC_v2_gene22366 Tp57577_TGAC_v2_gene21136 Tp57577_TGAC_v2_gene4631 Tp57577_TGAC_v2_gene39105 Tp57577_TGAC_v2_gene18406 Tp57577_TGAC_v2_gene4313 Tp57577_TGAC_v2_gene5453 Tp57577_TGAC_v2_gene2613 Tp57577_TGAC_v2_gene2755 Tp57577_TGAC_v2_gene31610 Tp57577_TGAC_v2_gene16214 Tp57577_TGAC_v2_gene21175
Tp57577_TGAC_v2_gene16673 Tp57577_TGAC_v2_gene36696 Tp57577_TGAC_v2_gene21679 Tp57577_TGAC_v2_gene29541 Tp57577_TGAC_v2_gene17779 Tp57577_TGAC_v2_gene13570 Tp57577_TGAC_v2_gene16206 Tp57577_TGAC_v2_gene26659 Tp57577_TGAC_v2_gene11582 Tp57577_TGAC_v2_gene22806 Tp57577_TGAC_v2_gene18590 Tp57577_TGAC_v2_gene11663

Targets with a motif in a conserved element (363):
Tp57577_TGAC_v2_gene10072, Tp57577_TGAC_v2_gene1008, Tp57577_TGAC_v2_gene10222, Tp57577_TGAC_v2_gene10244, Tp57577_TGAC_v2_gene10257, Tp57577_TGAC_v2_gene10397, Tp57577_TGAC_v2_gene10489, Tp57577_TGAC_v2_gene10571, Tp57577_TGAC_v2_gene1065, Tp57577_TGAC_v2_gene10682, Tp57577_TGAC_v2_gene1073, Tp57577_TGAC_v2_gene1102, Tp57577_TGAC_v2_gene11257, Tp57577_TGAC_v2_gene11493, Tp57577_TGAC_v2_gene11536, Tp57577_TGAC_v2_gene11676, Tp57577_TGAC_v2_gene11693, Tp57577_TGAC_v2_gene11709, Tp57577_TGAC_v2_gene1174, Tp57577_TGAC_v2_gene11838, Tp57577_TGAC_v2_gene11885, Tp57577_TGAC_v2_gene11904, Tp57577_TGAC_v2_gene11942, Tp57577_TGAC_v2_gene12082, Tp57577_TGAC_v2_gene1237,
Tp57577_TGAC_v2_gene12403, Tp57577_TGAC_v2_gene12592, Tp57577_TGAC_v2_gene12600, Tp57577_TGAC_v2_gene12681, Tp57577_TGAC_v2_gene12905, Tp57577_TGAC_v2_gene12913, Tp57577_TGAC_v2_gene12969, Tp57577_TGAC_v2_gene13064, Tp57577_TGAC_v2_gene13150, Tp57577_TGAC_v2_gene13248, Tp57577_TGAC_v2_gene13500, Tp57577_TGAC_v2_gene13682, Tp57577_TGAC_v2_gene13698, Tp57577_TGAC_v2_gene13709, Tp57577_TGAC_v2_gene13738, Tp57577_TGAC_v2_gene13842, Tp57577_TGAC_v2_gene13872, Tp57577_TGAC_v2_gene13999, Tp57577_TGAC_v2_gene14026, Tp57577_TGAC_v2_gene14111, Tp57577_TGAC_v2_gene14128, Tp57577_TGAC_v2_gene1418, Tp57577_TGAC_v2_gene1431, Tp57577_TGAC_v2_gene14322, Tp57577_TGAC_v2_gene14639,
Tp57577_TGAC_v2_gene14681, Tp57577_TGAC_v2_gene14814, Tp57577_TGAC_v2_gene14875, Tp57577_TGAC_v2_gene14968, Tp57577_TGAC_v2_gene15130, Tp57577_TGAC_v2_gene1544, Tp57577_TGAC_v2_gene15486, Tp57577_TGAC_v2_gene1551, Tp57577_TGAC_v2_gene15566, Tp57577_TGAC_v2_gene16127, Tp57577_TGAC_v2_gene16195, Tp57577_TGAC_v2_gene16259, Tp57577_TGAC_v2_gene1629, Tp57577_TGAC_v2_gene16357, Tp57577_TGAC_v2_gene16565, Tp57577_TGAC_v2_gene16583, Tp57577_TGAC_v2_gene16587, Tp57577_TGAC_v2_gene16630, Tp57577_TGAC_v2_gene16932, Tp57577_TGAC_v2_gene16953, Tp57577_TGAC_v2_gene17008, Tp57577_TGAC_v2_gene17009, Tp57577_TGAC_v2_gene17186, Tp57577_TGAC_v2_gene17228, Tp57577_TGAC_v2_gene17259,
Tp57577_TGAC_v2_gene17261, Tp57577_TGAC_v2_gene1727, Tp57577_TGAC_v2_gene17271, Tp57577_TGAC_v2_gene17429, Tp57577_TGAC_v2_gene17458, Tp57577_TGAC_v2_gene17683, Tp57577_TGAC_v2_gene1778, Tp57577_TGAC_v2_gene1779, Tp57577_TGAC_v2_gene17809, Tp57577_TGAC_v2_gene18015, Tp57577_TGAC_v2_gene18132, Tp57577_TGAC_v2_gene18141, Tp57577_TGAC_v2_gene18342, Tp57577_TGAC_v2_gene18472, Tp57577_TGAC_v2_gene1855, Tp57577_TGAC_v2_gene18551, Tp57577_TGAC_v2_gene18560, Tp57577_TGAC_v2_gene18565, Tp57577_TGAC_v2_gene18608, Tp57577_TGAC_v2_gene18719, Tp57577_TGAC_v2_gene19169, Tp57577_TGAC_v2_gene1922, Tp57577_TGAC_v2_gene19238, Tp57577_TGAC_v2_gene19507, Tp57577_TGAC_v2_gene19546,
Tp57577_TGAC_v2_gene19549, Tp57577_TGAC_v2_gene1990, Tp57577_TGAC_v2_gene20022, Tp57577_TGAC_v2_gene20067, Tp57577_TGAC_v2_gene20071, Tp57577_TGAC_v2_gene20156, Tp57577_TGAC_v2_gene20170, Tp57577_TGAC_v2_gene20288, Tp57577_TGAC_v2_gene2067, Tp57577_TGAC_v2_gene2089, Tp57577_TGAC_v2_gene20986, Tp57577_TGAC_v2_gene20987, Tp57577_TGAC_v2_gene21163, Tp57577_TGAC_v2_gene21336, Tp57577_TGAC_v2_gene21357, Tp57577_TGAC_v2_gene21362, Tp57577_TGAC_v2_gene21384, Tp57577_TGAC_v2_gene21579, Tp57577_TGAC_v2_gene21603, Tp57577_TGAC_v2_gene2185, Tp57577_TGAC_v2_gene21957, Tp57577_TGAC_v2_gene22093, Tp57577_TGAC_v2_gene2243, Tp57577_TGAC_v2_gene2265, Tp57577_TGAC_v2_gene22851,
Tp57577_TGAC_v2_gene22884, Tp57577_TGAC_v2_gene22976, Tp57577_TGAC_v2_gene23282, Tp57577_TGAC_v2_gene23317, Tp57577_TGAC_v2_gene23320, Tp57577_TGAC_v2_gene23345, Tp57577_TGAC_v2_gene2337, Tp57577_TGAC_v2_gene23488, Tp57577_TGAC_v2_gene23555, Tp57577_TGAC_v2_gene23570, Tp57577_TGAC_v2_gene23670, Tp57577_TGAC_v2_gene23684, Tp57577_TGAC_v2_gene23752, Tp57577_TGAC_v2_gene23806, Tp57577_TGAC_v2_gene23919, Tp57577_TGAC_v2_gene24098, Tp57577_TGAC_v2_gene24113, Tp57577_TGAC_v2_gene24184, Tp57577_TGAC_v2_gene24194, Tp57577_TGAC_v2_gene2425, Tp57577_TGAC_v2_gene24257, Tp57577_TGAC_v2_gene24435, Tp57577_TGAC_v2_gene24539, Tp57577_TGAC_v2_gene24593, Tp57577_TGAC_v2_gene24630,
Tp57577_TGAC_v2_gene24723, Tp57577_TGAC_v2_gene24984, Tp57577_TGAC_v2_gene25015, Tp57577_TGAC_v2_gene25035, Tp57577_TGAC_v2_gene25089, Tp57577_TGAC_v2_gene25097, Tp57577_TGAC_v2_gene25102, Tp57577_TGAC_v2_gene25116, Tp57577_TGAC_v2_gene25129, Tp57577_TGAC_v2_gene25143, Tp57577_TGAC_v2_gene25340, Tp57577_TGAC_v2_gene25404, Tp57577_TGAC_v2_gene25411, Tp57577_TGAC_v2_gene25444, Tp57577_TGAC_v2_gene2551, Tp57577_TGAC_v2_gene25693, Tp57577_TGAC_v2_gene25791, Tp57577_TGAC_v2_gene25967, Tp57577_TGAC_v2_gene26027, Tp57577_TGAC_v2_gene26276, Tp57577_TGAC_v2_gene26286, Tp57577_TGAC_v2_gene2629, Tp57577_TGAC_v2_gene26413, Tp57577_TGAC_v2_gene26499, Tp57577_TGAC_v2_gene26537,
Tp57577_TGAC_v2_gene2654, Tp57577_TGAC_v2_gene26645, Tp57577_TGAC_v2_gene2687, Tp57577_TGAC_v2_gene26911, Tp57577_TGAC_v2_gene26919, Tp57577_TGAC_v2_gene26953, Tp57577_TGAC_v2_gene26979, Tp57577_TGAC_v2_gene27375, Tp57577_TGAC_v2_gene27709, Tp57577_TGAC_v2_gene28118, Tp57577_TGAC_v2_gene28155, Tp57577_TGAC_v2_gene28166, Tp57577_TGAC_v2_gene28247, Tp57577_TGAC_v2_gene28249, Tp57577_TGAC_v2_gene28492, Tp57577_TGAC_v2_gene28535, Tp57577_TGAC_v2_gene28536, Tp57577_TGAC_v2_gene28738, Tp57577_TGAC_v2_gene28995, Tp57577_TGAC_v2_gene29200, Tp57577_TGAC_v2_gene29259, Tp57577_TGAC_v2_gene29335, Tp57577_TGAC_v2_gene29351, Tp57577_TGAC_v2_gene2960, Tp57577_TGAC_v2_gene2962,
Tp57577_TGAC_v2_gene2963, Tp57577_TGAC_v2_gene29648, Tp57577_TGAC_v2_gene29706, Tp57577_TGAC_v2_gene29742, Tp57577_TGAC_v2_gene29748, Tp57577_TGAC_v2_gene29768, Tp57577_TGAC_v2_gene29990, Tp57577_TGAC_v2_gene30002, Tp57577_TGAC_v2_gene30007, Tp57577_TGAC_v2_gene30154, Tp57577_TGAC_v2_gene30291, Tp57577_TGAC_v2_gene30353, Tp57577_TGAC_v2_gene30395, Tp57577_TGAC_v2_gene3042, Tp57577_TGAC_v2_gene30520, Tp57577_TGAC_v2_gene3053, Tp57577_TGAC_v2_gene30543, Tp57577_TGAC_v2_gene30560, Tp57577_TGAC_v2_gene30666, Tp57577_TGAC_v2_gene3109, Tp57577_TGAC_v2_gene31296, Tp57577_TGAC_v2_gene31543, Tp57577_TGAC_v2_gene31594, Tp57577_TGAC_v2_gene31613, Tp57577_TGAC_v2_gene31636,
Tp57577_TGAC_v2_gene31637, Tp57577_TGAC_v2_gene32099, Tp57577_TGAC_v2_gene32110, Tp57577_TGAC_v2_gene32121, Tp57577_TGAC_v2_gene32298, Tp57577_TGAC_v2_gene32351, Tp57577_TGAC_v2_gene32504, Tp57577_TGAC_v2_gene32656, Tp57577_TGAC_v2_gene32694, Tp57577_TGAC_v2_gene32705, Tp57577_TGAC_v2_gene32772, Tp57577_TGAC_v2_gene32791, Tp57577_TGAC_v2_gene32796, Tp57577_TGAC_v2_gene32848, Tp57577_TGAC_v2_gene32979, Tp57577_TGAC_v2_gene33124, Tp57577_TGAC_v2_gene33135, Tp57577_TGAC_v2_gene33172, Tp57577_TGAC_v2_gene33224, Tp57577_TGAC_v2_gene33315, Tp57577_TGAC_v2_gene33342, Tp57577_TGAC_v2_gene33386, Tp57577_TGAC_v2_gene33406, Tp57577_TGAC_v2_gene33615, Tp57577_TGAC_v2_gene33729,
Tp57577_TGAC_v2_gene33746, Tp57577_TGAC_v2_gene33775, Tp57577_TGAC_v2_gene34134, Tp57577_TGAC_v2_gene34145, Tp57577_TGAC_v2_gene34218, Tp57577_TGAC_v2_gene34278, Tp57577_TGAC_v2_gene34547, Tp57577_TGAC_v2_gene35012, Tp57577_TGAC_v2_gene35035, Tp57577_TGAC_v2_gene35114, Tp57577_TGAC_v2_gene35202, Tp57577_TGAC_v2_gene35321, Tp57577_TGAC_v2_gene35381, Tp57577_TGAC_v2_gene35418, Tp57577_TGAC_v2_gene35468, Tp57577_TGAC_v2_gene35958, Tp57577_TGAC_v2_gene36037, Tp57577_TGAC_v2_gene36362, Tp57577_TGAC_v2_gene36647, Tp57577_TGAC_v2_gene36691, Tp57577_TGAC_v2_gene36760, Tp57577_TGAC_v2_gene36969, Tp57577_TGAC_v2_gene37153, Tp57577_TGAC_v2_gene37316, Tp57577_TGAC_v2_gene37408,
Tp57577_TGAC_v2_gene37432, Tp57577_TGAC_v2_gene37496, Tp57577_TGAC_v2_gene37503, Tp57577_TGAC_v2_gene37585, Tp57577_TGAC_v2_gene37615, Tp57577_TGAC_v2_gene3765, Tp57577_TGAC_v2_gene37656, Tp57577_TGAC_v2_gene37744, Tp57577_TGAC_v2_gene37745, Tp57577_TGAC_v2_gene37759, Tp57577_TGAC_v2_gene37778, Tp57577_TGAC_v2_gene37870, Tp57577_TGAC_v2_gene37939, Tp57577_TGAC_v2_gene37944, Tp57577_TGAC_v2_gene37994, Tp57577_TGAC_v2_gene38018, Tp57577_TGAC_v2_gene38086, Tp57577_TGAC_v2_gene38088, Tp57577_TGAC_v2_gene38143, Tp57577_TGAC_v2_gene38155, Tp57577_TGAC_v2_gene3825, Tp57577_TGAC_v2_gene38338, Tp57577_TGAC_v2_gene38409, Tp57577_TGAC_v2_gene38602, Tp57577_TGAC_v2_gene38755,
Tp57577_TGAC_v2_gene38955, Tp57577_TGAC_v2_gene39159, Tp57577_TGAC_v2_gene39243, Tp57577_TGAC_v2_gene39567, Tp57577_TGAC_v2_gene39572, Tp57577_TGAC_v2_gene4031, Tp57577_TGAC_v2_gene4083, Tp57577_TGAC_v2_gene4137, Tp57577_TGAC_v2_gene4158, Tp57577_TGAC_v2_gene4282, Tp57577_TGAC_v2_gene4595, Tp57577_TGAC_v2_gene4673, Tp57577_TGAC_v2_gene4761, Tp57577_TGAC_v2_gene4786, Tp57577_TGAC_v2_gene4797, Tp57577_TGAC_v2_gene4839, Tp57577_TGAC_v2_gene4877, Tp57577_TGAC_v2_gene5013, Tp57577_TGAC_v2_gene5727, Tp57577_TGAC_v2_gene5760, Tp57577_TGAC_v2_gene5927, Tp57577_TGAC_v2_gene5992, Tp57577_TGAC_v2_gene6017, Tp57577_TGAC_v2_gene6051, Tp57577_TGAC_v2_gene6110,
Tp57577_TGAC_v2_gene6119, Tp57577_TGAC_v2_gene6314, Tp57577_TGAC_v2_gene6328, Tp57577_TGAC_v2_gene6476, Tp57577_TGAC_v2_gene6515, Tp57577_TGAC_v2_gene6582, Tp57577_TGAC_v2_gene6592, Tp57577_TGAC_v2_gene6610, Tp57577_TGAC_v2_gene6677, Tp57577_TGAC_v2_gene6747, Tp57577_TGAC_v2_gene6776, Tp57577_TGAC_v2_gene6815, Tp57577_TGAC_v2_gene6823, Tp57577_TGAC_v2_gene6869, Tp57577_TGAC_v2_gene6909, Tp57577_TGAC_v2_gene6913, Tp57577_TGAC_v2_gene6953, Tp57577_TGAC_v2_gene6973, Tp57577_TGAC_v2_gene7495, Tp57577_TGAC_v2_gene7746, Tp57577_TGAC_v2_gene7801, Tp57577_TGAC_v2_gene792, Tp57577_TGAC_v2_gene8036, Tp57577_TGAC_v2_gene8092, Tp57577_TGAC_v2_gene8185,
Tp57577_TGAC_v2_gene8559, Tp57577_TGAC_v2_gene8627, Tp57577_TGAC_v2_gene8725, Tp57577_TGAC_v2_gene8760, Tp57577_TGAC_v2_gene8763, Tp57577_TGAC_v2_gene8880, Tp57577_TGAC_v2_gene8906, Tp57577_TGAC_v2_gene9116, Tp57577_TGAC_v2_gene9264, Tp57577_TGAC_v2_gene9348, Tp57577_TGAC_v2_gene9601, Tp57577_TGAC_v2_gene9721, Tp57577_TGAC_v2_gene9903
